UDP-alpha-D-xylose biosynthesis in Drosophila sechellia

Class: Nucleotide-sugar biosynthesis. Proteins placed by automatic annotation (unreviewed entries).

Sub-pathway: UDP-alpha-D-xylose from UDP-alpha-D-glucuronate
Step 1 of 1: UDP-glucuronate decarboxylase (EC 4.1.1.35). Genes: Dsec\GM25024 (Dsec_GM25024, B4HJD6)
  UDP-alpha-D-glucuronate + H(+) = UDP-alpha-D-xylose + CO2 [RHEA:23916]
